Pathway: Inositol phosphate metabolism - Kryptolebias marmoratus (mangrove rivulus)
KEGG pathway kmr00562
Organism: Kryptolebias marmoratus (mangrove rivulus) (Eukaryotes > Animals > Fishes > other Teleostei)
Genes are placed on KEGG's reference pathway by orthology. The organism may not use every step.
Class: Metabolism > Carbohydrate metabolism

Inositol phosphate metabolism, PI=> PIP2 => Ins(1,4,5)P3 => Ins(1,3,4,5)P4 (module M00130, complete in this genome):
1) 1-Phosphatidyl-D-myo-inositol => 1-Phosphatidyl-1D-myo-inositol 4-phosphate. ATP + 1-Phosphatidyl-D-myo-inositol <=> ADP + 1-Phosphatidyl-1D-myo-inositol 4-phosphate (R03361, EC 2.7.1.67). Catalysed by phosphatidylinositol 4-kinase A: pi4kab (108233728), pi4kaa (108248904); phosphatidylinositol 4-kinase type 2: pi4k2b (108236291), pi4k2a (108247962); phosphatidylinositol 4-kinase B: 108228864, pi4kb (108229215), 108243905.
2) 1-Phosphatidyl-1D-myo-inositol 4-phosphate => 1-Phosphatidyl-D-myo-inositol 4,5-bisphosphate. ATP + 1-Phosphatidyl-1D-myo-inositol 4-phosphate <=> ADP + 1-Phosphatidyl-D-myo-inositol 4,5-bisphosphate (R03469, EC 2.7.1.68). Catalysed by 1-phosphatidylinositol-4-phosphate 5-kinase: pip5k1ca (108230801), pip5k1bb (108234418), 108239537, 108239974, 108241131, pip5k1ba (108245768); phosphatidylinositol-4-phosphate 5-kinase-like protein 1: pip5kl1 (108229737), 108245628.
3) 1-Phosphatidyl-D-myo-inositol 4,5-bisphosphate => D-myo-Inositol 1,4,5-trisphosphate. 1-Phosphatidyl-D-myo-inositol 4,5-bisphosphate + H2O <=> D-myo-Inositol 1,4,5-trisphosphate + 1,2-Diacyl-sn-glycerol (R03435, EC 3.1.4.11). Catalysed by phosphatidylinositol phospholipase C, gamma-1: plcg1 (108235263), 108248356; phosphatidylinositol phospholipase C, delta: plcd1a (108230345), plcd3a (108237789), 108238668, plcd4a (108244123), plcd4b (108244301), 108248870; phosphatidylinositol phospholipase C, beta: 108231822, plcb1l (108231840), plcb2 (108232034), plcb3 (108242882), 108249750; phosphatidylinositol phospholipase C, gamma-2: plcg2 (108237447); phosphatidylinositol phospholipase C, epsilon: plce1 (108249170); phosphatidylinositol phospholipase C, zeta: 108229959; phosphatidylinositol phospholipase C, eta: plch2b (108231340), plch1 (108248441), plch2a (108251333).
4) D-myo-Inositol 1,4,5-trisphosphate => 1D-myo-Inositol 1,3,4,5-tetrakisphosphate. ATP + D-myo-Inositol 1,4,5-trisphosphate <=> ADP + 1D-myo-Inositol 1,3,4,5-tetrakisphosphate (R03433, EC 2.7.1.127). Catalysed by 1D-myo-inositol-triphosphate 3-kinase: 108231248, itpkb (108231871), itpka (108232559), itpkcb (108240936).

Inositol phosphate metabolism, Ins(1,3,4,5)P4 => Ins(1,3,4)P3 => myo-inositol (module M00131, complete in this genome):
1) 1D-myo-Inositol 1,3,4,5-tetrakisphosphate => 1D-myo-Inositol 1,3,4-trisphosphate. 1D-myo-Inositol 1,3,4,5-tetrakisphosphate + H2O <=> 1D-myo-Inositol 1,3,4-trisphosphate + Orthophosphate (R03430, EC 3.1.3.56). Catalysed by inositol polyphosphate 5-phosphatase INPP5A: inpp5l (108236576), inpp5a (108246561); inositol polyphosphate 5-phosphatase INPP5J/K: inpp5ja (108232573), inpp5jb (108234557), inpp5kb (108236894), inpp5ka (108246549).
2) 1D-myo-Inositol 1,3,4-trisphosphate => D-myo-Inositol 3,4-bisphosphate. 1D-myo-Inositol 1,3,4-trisphosphate + H2O <=> D-myo-Inositol 3,4-bisphosphate + Orthophosphate (R03427, EC 3.1.3.57). Catalysed by inositol polyphosphate 1-phosphatase: inpp1 (108235670).
3) D-myo-Inositol 3,4-bisphosphate => 1D-myo-Inositol 3-phosphate. D-myo-Inositol 3,4-bisphosphate + H2O <=> 1D-myo-Inositol 3-phosphate + Orthophosphate (R04372, EC 3.1.3.66). Catalysed by inositol polyphosphate-4-phosphatase: inpp4b (108231661), inpp4aa (108232509), 108249003.
4) 1D-myo-Inositol 3-phosphate => myo-Inositol. 1D-myo-Inositol 3-phosphate + H2O <=> myo-Inositol + Orthophosphate (R01187, EC 3.1.3.25). Catalysed by myo-inositol-1(or 4)-monophosphatase: 108230254, 108230259, impa1 (108251316).

Inositol phosphate metabolism, Ins(1,3,4)P3 => phytate (module M00132, complete in this genome):
1) 1D-myo-Inositol 1,3,4-trisphosphate => 1D-myo-Inositol 1,3,4,6-tetrakisphosphate. ATP + 1D-myo-Inositol 1,3,4-trisphosphate <=> ADP + 1D-myo-Inositol 1,3,4,6-tetrakisphosphate (R03429, EC 2.7.1.159). Catalysed by inositol-1,3,4-trisphosphate 5/6-kinase / inositol-tetrakisphosphate 1-kinase: itpk1b (108237618).
2) 1D-myo-Inositol 1,3,4,6-tetrakisphosphate => 1D-myo-Inositol 1,3,4,5,6-pentakisphosphate. ATP + 1D-myo-Inositol 1,3,4,6-tetrakisphosphate <=> ADP + 1D-myo-Inositol 1,3,4,5,6-pentakisphosphate (R03478, EC 2.7.1.140). Catalysed by inositol-polyphosphate multikinase: ipmkb (108248332).
3) 1D-myo-Inositol 1,3,4,5,6-pentakisphosphate => Phytic acid. Phytic acid + ADP <=> 1D-myo-Inositol 1,3,4,5,6-pentakisphosphate + ATP (R05202, EC 2.7.1.158). Catalysed by inositol-pentakisphosphate 2-kinase: ippk (108229477).

Further reactions:
  1-Phosphatidyl-D-myo-inositol => Inositol 1-phosphate. 1-Phosphatidyl-D-myo-inositol + H2O <=> Inositol 1-phosphate + 1,2-Diacyl-sn-glycerol (R03332, EC 3.1.4.11, 4.6.1.13). Catalysed by phosphatidylinositol phospholipase C, gamma-1: plcg1, 108248356; 1-phosphatidylinositol phosphodiesterase: si:dkey-266f7.9 (108239495); phosphatidylinositol phospholipase C, delta: plcd1a, plcd3a, 108238668, plcd4a, plcd4b, 108248870; phosphatidylinositol phospholipase C, beta: 108231822, plcb1l, plcb2, plcb3, 108249750; phosphatidylinositol phospholipase C, gamma-2: plcg2; phosphatidylinositol phospholipase C, epsilon: plce1; phosphatidylinositol phospholipase C, zeta: 108229959; phosphatidylinositol phospholipase C, eta: plch2b, plch1, plch2a.
  Inositol 1-phosphate => myo-Inositol. Inositol 1-phosphate + H2O <=> myo-Inositol + Orthophosphate (R01185, EC 3.1.3.25). Catalysed by myo-inositol-1(or 4)-monophosphatase: 108230254, 108230259, impa1.
  3-Oxopropanoate => Acetyl-CoA. 3-Oxopropanoate + CoA + NAD+ <=> Acetyl-CoA + CO2 + NADH + H+ (R00705, EC 1.2.1.18, 1.2.1.27). Catalysed by malonate-semialdehyde dehydrogenase (acetylating) / methylmalonate-semialdehyde dehydrogenase: 108231883.
  3-Oxopropanoate => Acetyl-CoA. 3-Oxopropanoate + CoA + NADP+ <=> Acetyl-CoA + CO2 + NADPH + H+ (R00706, EC 1.2.1.18). Catalysed by malonate-semialdehyde dehydrogenase (acetylating) / methylmalonate-semialdehyde dehydrogenase: 108231883.
  Glycerone phosphate => D-Glyceraldehyde 3-phosphate. D-Glyceraldehyde 3-phosphate <=> Glycerone phosphate (R01015, EC 5.3.1.1). Catalysed by triosephosphate isomerase (TIM): tpi1b (108235445), 108242621.
  myo-Inositol => D-Glucuronate. myo-Inositol + Oxygen <=> D-Glucuronate + H2O (R01184, EC 1.13.99.1). Catalysed by inositol oxygenase: miox (108230174).
  myo-Inositol => 1-Phosphatidyl-D-myo-inositol. CDP-diacylglycerol + myo-Inositol <=> CMP + 1-Phosphatidyl-D-myo-inositol (R01802, EC 2.7.8.11). Catalysed by CDP-diacylglycerol--inositol 3-phosphatidyltransferase: cdipt (108229191).
  1-Phosphatidyl-D-myo-inositol => 1-Phosphatidyl-1D-myo-inositol 3-phosphate. ATP + 1-Phosphatidyl-D-myo-inositol <=> ADP + 1-Phosphatidyl-1D-myo-inositol 3-phosphate (R03362, EC 2.7.1.137, 2.7.1.154). Catalysed by phosphatidylinositol 3-kinase: pik3c3 (108245939); phosphatidylinositol-4-phosphate 3-kinase: pik3c2g (108229826), pik3c2a (108245738), pik3c2b (108251758).
  1-Phosphatidyl-1D-myo-inositol 3-phosphate => 1-Phosphatidyl-D-myo-inositol. 1-Phosphatidyl-1D-myo-inositol 3-phosphate + H2O <=> 1-Phosphatidyl-D-myo-inositol + Orthophosphate (R03363, EC 3.1.3.64, 3.1.3.67). Catalysed by myotubularin: mtm1 (108242303); phosphatidylinositol-3,4,5-trisphosphate 3-phosphatase and dual-specificity protein phosphatase PTEN: ptenb (108229273), 108245338.
  Phosphatidylinositol-3,4,5-trisphosphate => 1-Phosphatidyl-D-myo-inositol 4,5-bisphosphate. Phosphatidylinositol-3,4,5-trisphosphate + H2O <=> 1-Phosphatidyl-D-myo-inositol 4,5-bisphosphate + Orthophosphate (R04513, EC 3.1.3.67). Catalysed by phosphatidylinositol-3,4,5-trisphosphate 3-phosphatase and dual-specificity protein phosphatase PTEN: ptenb, 108245338.
  1-Phosphatidyl-D-myo-inositol 4,5-bisphosphate => 1-Phosphatidyl-1D-myo-inositol 4-phosphate. 1-Phosphatidyl-D-myo-inositol 4,5-bisphosphate + H2O <=> 1-Phosphatidyl-1D-myo-inositol 4-phosphate + Orthophosphate (R04404, EC 3.1.3.36). Catalysed by inositol polyphosphate 5-phosphatase INPP5B/F: ocrl (108231333), inpp5b (108235541); inositol polyphosphate 5-phosphatase INPP5E: inpp5e (108233566); synaptojanin: synj1 (108236988).
  1-Phosphatidyl-1D-myo-inositol 4-phosphate => 1-Phosphatidyl-1D-myo-inositol 3,4-bisphosphate. ATP + 1-Phosphatidyl-1D-myo-inositol 4-phosphate <=> ADP + 1-Phosphatidyl-1D-myo-inositol 3,4-bisphosphate (R05795, EC 2.7.1.154). Catalysed by phosphatidylinositol-4-phosphate 3-kinase: pik3c2g, pik3c2a, pik3c2b.
  1-Phosphatidyl-1D-myo-inositol 3,4-bisphosphate => 1-Phosphatidyl-1D-myo-inositol 3-phosphate. 1-Phosphatidyl-1D-myo-inositol 3,4-bisphosphate + H2O <=> 1-Phosphatidyl-1D-myo-inositol 3-phosphate + Orthophosphate (R07299, EC 3.1.3.66). Catalysed by inositol polyphosphate-4-phosphatase: inpp4b, inpp4aa, 108249003.
  1-Phosphatidyl-1D-myo-inositol 3-phosphate => 1-Phosphatidyl-1D-myo-inositol 3,5-bisphosphate. ATP + 1-Phosphatidyl-1D-myo-inositol 3-phosphate <=> ADP + 1-Phosphatidyl-1D-myo-inositol 3,5-bisphosphate (R05802, EC 2.7.1.150). Catalysed by 1-phosphatidylinositol-3-phosphate 5-kinase: pikfyve (108238853).
  1-Phosphatidyl-1D-myo-inositol 3,5-bisphosphate => 1-Phosphatidyl-1D-myo-inositol 5-phosphate. 1-Phosphatidyl-1D-myo-inositol 3,5-bisphosphate + H2O <=> 1-Phosphatidyl-1D-myo-inositol 5-phosphate + Orthophosphate (R10928, EC 3.1.3.95). Catalysed by myotubularin: mtm1; myotubularin-related protein 1/2: mtmr1a (108242312), mtmr2 (108247588); myotubularin-related protein 3/4: mtmr4 (108233902), mtmr3 (108234972); myotubularin-related protein 6/7/8: mtmr7a (108238007), mtmr6 (108243993); myotubularin-related protein 14: mtmr14 (108248376).
  1-Phosphatidyl-1D-myo-inositol 5-phosphate => 1-Phosphatidyl-D-myo-inositol 4,5-bisphosphate. ATP + 1-Phosphatidyl-1D-myo-inositol 5-phosphate <=> ADP + 1-Phosphatidyl-D-myo-inositol 4,5-bisphosphate (R05803, EC 2.7.1.149). Catalysed by 1-phosphatidylinositol-5-phosphate 4-kinase: 108235623, pip4k2aa (108243159), pip4k2ca (108248020), 108250063.
  1-Phosphatidyl-D-myo-inositol 4,5-bisphosphate => Phosphatidylinositol-3,4,5-trisphosphate. ATP + 1-Phosphatidyl-D-myo-inositol 4,5-bisphosphate <=> ADP + Phosphatidylinositol-3,4,5-trisphosphate (R04545, EC 2.7.1.153). Catalysed by phosphatidylinositol-4,5-bisphosphate 3-kinase catalytic subunit alpha/beta/delta: pik3cd (108236692), 108238323, 108238424, pik3cb (108239366), zgc:158659 (108248584); phosphatidylinositol-4,5-bisphosphate 3-kinase catalytic subunit gamma: si:rp71-17i16.5 (108233022), pik3cg (108249075).
  Phosphatidylinositol-3,4,5-trisphosphate => 1-Phosphatidyl-1D-myo-inositol 3,4-bisphosphate. Phosphatidylinositol-3,4,5-trisphosphate + H2O <=> 1-Phosphatidyl-1D-myo-inositol 3,4-bisphosphate + Orthophosphate (R09827, EC 3.1.3.36, 3.1.3.86). Catalysed by inositol polyphosphate 5-phosphatase INPP5B/F: ocrl, inpp5b; phosphatidylinositol-3,4,5-trisphosphate 5-phosphatase 1: inpp5d (108240225); phosphatidylinositol-3,4,5-trisphosphate 5-phosphatase 2: inppl1b (108231420), inppl1a (108240501); inositol polyphosphate 5-phosphatase INPP5E: inpp5e; synaptojanin: synj1.
  1-Phosphatidyl-1D-myo-inositol 3,5-bisphosphate => 1-Phosphatidyl-1D-myo-inositol 3-phosphate. 1-Phosphatidyl-1D-myo-inositol 3,5-bisphosphate + H2O <=> 1-Phosphatidyl-1D-myo-inositol 3-phosphate + Orthophosphate (R12124, EC 3.1.3.-). Catalysed by phosphatidylinositol 3,5-bisphosphate 5-phosphatase: fig4a (108240055).
  1-Phosphatidyl-1D-myo-inositol 4-phosphate => 1-Phosphatidyl-D-myo-inositol. 1-Phosphatidyl-1D-myo-inositol 4-phosphate + H2O <=> 1-Phosphatidyl-D-myo-inositol + Orthophosphate (R11680, EC 3.1.3.-). Catalysed by phosphatidylinositol 4-phosphatase: sacm1la (108244470), 108250049; phosphatidylinositol 4-phosphatase: inpp5f (108240675).
  D-myo-Inositol 1,4,5-trisphosphate => 1D-myo-Inositol 1,4-bisphosphate. D-myo-Inositol 1,4,5-trisphosphate + H2O <=> 1D-myo-Inositol 1,4-bisphosphate + Orthophosphate (R03394, EC 3.1.3.56). Catalysed by inositol polyphosphate 5-phosphatase INPP5A: inpp5l, inpp5a; inositol polyphosphate 5-phosphatase INPP5J/K: inpp5ja, inpp5jb, inpp5kb, inpp5ka.
  1D-myo-Inositol 1,4-bisphosphate => myo-Inositol 4-phosphate. 1D-myo-Inositol 1,4-bisphosphate + H2O <=> myo-Inositol 4-phosphate + Orthophosphate (R03393, EC 3.1.3.57). Catalysed by inositol polyphosphate 1-phosphatase: inpp1.
  myo-Inositol 4-phosphate => myo-Inositol. myo-Inositol 4-phosphate + H2O <=> myo-Inositol + Orthophosphate (R01186, EC 3.1.3.25). Catalysed by myo-inositol-1(or 4)-monophosphatase: 108230254, 108230259, impa1.
  D-myo-Inositol 1,4,5-trisphosphate => 1D-myo-Inositol 1,4,5,6-tetrakisphosphate. ATP + D-myo-Inositol 1,4,5-trisphosphate <=> ADP + 1D-myo-Inositol 1,4,5,6-tetrakisphosphate (R05800, EC 2.7.1.151). Catalysed by inositol-polyphosphate multikinase: ipmkb.
  1D-myo-Inositol 1,4,5,6-tetrakisphosphate => 1D-myo-Inositol 1,3,4,5,6-pentakisphosphate. ATP + 1D-myo-Inositol 1,4,5,6-tetrakisphosphate <=> ADP + 1D-myo-Inositol 1,3,4,5,6-pentakisphosphate (R05801, EC 2.7.1.151). Catalysed by inositol-polyphosphate multikinase: ipmkb.
  1D-myo-Inositol 1,3,4,5-tetrakisphosphate => D-myo-Inositol 1,4,5-trisphosphate. 1D-myo-Inositol 1,3,4,5-tetrakisphosphate + H2O <=> D-myo-Inositol 1,4,5-trisphosphate + Orthophosphate (R03434, EC 3.1.3.62). Catalysed by multiple inositol-polyphosphate phosphatase / 2,3-bisphosphoglycerate 3-phosphatase: 108242898, minpp1b (108251380).
  1D-myo-Inositol 1,3,4-trisphosphate => 1D-myo-Inositol 1,3,4,5-tetrakisphosphate. ATP + 1D-myo-Inositol 1,3,4-trisphosphate <=> ADP + 1D-myo-Inositol 1,3,4,5-tetrakisphosphate (R03428, EC 2.7.1.159). Catalysed by inositol-1,3,4-trisphosphate 5/6-kinase / inositol-tetrakisphosphate 1-kinase: itpk1b.
  Phytic acid => 1-Diphosinositol pentakisphosphate. ATP + Phytic acid <=> ADP + 1-Diphosinositol pentakisphosphate (R05799, EC 2.7.4.24). Catalysed by inositol-hexakisphosphate/diphosphoinositol-pentakisphosphate 1-kinase: ppip5k1b (108245731), ppip5k1a (108249219).
  1-Diphosinositol pentakisphosphate => 1D-myo-Inositol 1,5-bis(diphosphate) 2,3,4,6-tetrakisphosphate. ATP + 1-Diphosinositol pentakisphosphate <=> ADP + 1D-myo-Inositol 1,5-bis(diphosphate) 2,3,4,6-tetrakisphosphate (R10548, EC 2.7.4.21). Catalysed by inositol-hexakisphosphate 5-kinase: ip6k2b (108235805), 108241216, ip6k1 (108244948).
  Phytic acid => 5-PP-InsP5. ATP + Phytic acid <=> ADP + 5-PP-InsP5 (R09087, EC 2.7.4.21). Catalysed by inositol-hexakisphosphate 5-kinase: ip6k2b, 108241216, ip6k1.
  5-PP-InsP5 => 1D-myo-Inositol 1,5-bis(diphosphate) 2,3,4,6-tetrakisphosphate. ATP + 5-PP-InsP5 <=> ADP + 1D-myo-Inositol 1,5-bis(diphosphate) 2,3,4,6-tetrakisphosphate (R08964, EC 2.7.4.24). Catalysed by inositol-hexakisphosphate/diphosphoinositol-pentakisphosphate 1-kinase: ppip5k1b, ppip5k1a.
  D-myo-Inositol 1,3-bisphosphate => Inositol 1-phosphate. D-myo-Inositol 1,3-bisphosphate + H2O <=> Inositol 1-phosphate + Orthophosphate (R03330, EC 3.1.3.64). Catalysed by myotubularin: mtm1.
  1D-myo-Inositol 3,4,5,6-tetrakisphosphate <=> 1D-myo-Inositol 1,3,4,5,6-pentakisphosphate. ATP + 1D-myo-Inositol 3,4,5,6-tetrakisphosphate <=> ADP + 1D-myo-Inositol 1,3,4,5,6-pentakisphosphate (R03479, EC 2.7.1.134). Catalysed by inositol-1,3,4-trisphosphate 5/6-kinase / inositol-tetrakisphosphate 1-kinase: itpk1b.
  D-Glucose 6-phosphate <=> 1D-myo-Inositol 3-phosphate (R07324, EC 5.5.1.4). Catalysed by myo-inositol-1-phosphate synthase: 108232672.

Modules complete in this genome:
  Inositol phosphate metabolism, PI=> PIP2 => Ins(1,4,5)P3 => Ins(1,3,4,5)P4 (M00130)
  Inositol phosphate metabolism, Ins(1,3,4,5)P4 => Ins(1,3,4)P3 => myo-inositol (M00131)
  Inositol phosphate metabolism, Ins(1,3,4)P3 => phytate (M00132)
